L-methionine biosynthesis via de novo pathway in Novimethylophilus kurashikiensis

Class: Amino-acid biosynthesis. Proteins placed by automatic annotation (unreviewed entries).

Sub-pathway: L-homoserine from L-aspartate
Step 1 of 3: aspartate kinase (EC 2.7.2.4). Genes: lysC (NMK_1731, A0A2R5F7K1)
  L-aspartate + ATP = 4-phospho-L-aspartate + ADP [RHEA:23776]
Step 2 of 3: aspartate-semialdehyde dehydrogenase (EC 1.2.1.11). Genes: asd (NMK_2715, A0A2R5FA51)
  L-aspartate 4-semialdehyde + phosphate + NADP(+) = 4-phospho-L-aspartate + NADPH + H(+) [RHEA:24284]

Sub-pathway: O-succinyl-L-homoserine from L-homoserine
Step 1 of 1: homoserine O-succinyltransferase (EC 2.3.1.46). Genes: metX (NMK_1232, A0A2R5FAG7)
  L-homoserine + succinyl-CoA = O-succinyl-L-homoserine + CoA [RHEA:22008]

Sub-pathway: L-homocysteine from O-succinyl-L-homoserine
Step 1 of 1. Genes: metZ (NMK_2728, A0A2R5FAS6)
  O-succinyl-L-homoserine + hydrogen sulfide = L-homocysteine + succinate [RHEA:27826]

Sub-pathway: L-methionine from L-homocysteine (MetH route)
Step 1 of 1: methionine synthase (EC 2.1.1.13). Genes: metH (NMK_1255, A0A2R5FAP0)
  (6S)-5-methyl-5,6,7,8-tetrahydrofolate + L-homocysteine = (6S)-5,6,7,8-tetrahydrofolate + L-methionine [RHEA:11172]

Not placed at a step:
Other members. Genes: metL (NMK_2567, A0A2R5F9S6)
